Lipopolysaccharide biosynthesis in Methylococcus geothermalis

Class: Bacterial outer membrane biogenesis. Proteins placed by automatic annotation (unreviewed entries).

Member: 3-deoxy-8-phosphooctulonate synthase (EC 2.5.1.55). Genes: kdsA (GNH96_15575, A0A858QBC3)
  D-arabinose 5-phosphate + phosphoenolpyruvate + H2O = 3-deoxy-alpha-D-manno-2-octulosonate-8-phosphate + phosphate [RHEA:14053]
